A KEGG organism pathway
Organism: Pseudosulfitobacter sp. DSM 107133
Projected from a reference pathway through KEGG orthologs, so not all of it need apply to this organism.
Only part of this genome's gene assignments is listed here.

Reactions
dTDP-glucose => dTDP-4-oxo-6-deoxy-D-glucose. dTDP-glucose <=> dTDP-4-oxo-6-deoxy-D-glucose + H2O (R06513, EC 4.2.1.46). Catalysed by dTDP-glucose 4,6-dehydratase: rffG (DSM107133_04033).

The pathway described above: Acarbose and validamycin biosynthesis - Pseudosulfitobacter sp. DSM 107133
KEGG pathway psdm00525
Class: Metabolism > Biosynthesis of other secondary metabolites
